Organism: Eragrostis curvula
Source: MapMan bin assignment (PLAZA 5.0)

Genes assigned to this bin (1):
- EJB05_39075

MapMan bin: Cell cycle organisation > mitosis and meiosis > meiotic recombination > meiotic crossover > FANCM-MHF DNA remodeling complex > component MHF2
Identifier: 13.3.5.5.4.3
Parent bin: Cell cycle organisation > mitosis and meiosis > meiotic recombination > meiotic crossover > FANCM-MHF DNA remodeling complex
